EMBL GEMs Amycolatopsis rubida DSM 44637: Reactions with no subsystem
Organism: Amycolatopsis rubida DSM 44637
26 reactions and 21 genes.

- NAD+ + 1-Propanol <=> H+ + NADH + Propanal in the cytosol. Alcohol dehydrogenase (propanol) (EC 1.1.1.202), encoded by WP_067582330.1 or WP_093574765.1.
- Arsenate + Reduced thioredoxin => Arsenite + H2O + Oxidized thioredoxin in the cytosol. Arsenate reductase (thioredoxin) (EC 1.20.4.4), encoded by WP_093577278.1.
- O-Acetyl-L-serine + Thiosulfate => Acetate + S-Sulfo-L-cysteine in the cytosol. CYSS2 (EC 2.5.1.47), encoded by WP_093574089.1.
- H2 + 2 Ferredoxin (oxidized) 2[4Fe-4S] <=> 2 H+ + 2 Ferredoxin (reduced) 2[4Fe-4S] in the cytosol. ECHH 0, no gene assigned.
- (S)-3-Hydroxydodecanoyl-CoA <=> H2O + Trans Dodec 2 enoyl CoA in the cytosol. 3 hydroxyacyl CoA dehydratase  3 hydroxydodecanoyl CoA, encoded by WP_067579577.1 or WP_093573998.1.
- Reduced FMN + NADP+ => FMN + H+ + NADPH in the cytosol. NAD(P)H-flavin oxidoreductase (EC 1.5.1.39), encoded by WP_093574575.1.
- Acetoacetyl-CoA + H+ + NADH <=> NAD+ + S 3 Hydroxybutyryl CoA in the cytosol. 3 hydroxyacyl CoA dehydrogenase  acetoacetyl CoA, encoded by WP_093573987.1.
- S 3 Hydroxybutyryl CoA <=> Crotonoyl-CoA + H2O in the cytosol. 3 hydroxyacyl CoA dehydratase  3 hydroxybutanoyl CoA, encoded by WP_067579577.1 or WP_093573998.1.
- (S)-2-Acetolactate + H+ + NADPH => (R)-2,3-Dihydroxy-3-methylbutanoate + NADP+ in the cytosol. Acetohydroxy acid isomeroreductase (EC 1.1.1.86), encoded by WP_093573946.1.
- 3-Oxohexanoyl-CoA + CoA => Acetyl-CoA + Butanoyl-CoA in the cytosol. 3-ketoacyl-CoA thiolase (EC 2.3.1.9), encoded by WP_067577688.1 or WP_093573323.1 or WP_093573765.1.
- Acetoacetyl-CoA + Acetyl-CoA + H2O => CoA + H+ + Hydroxymethylglutaryl CoA in the cytosol. Hydroxymethylglutaryl CoA synthase (ir) (EC 2.3.3.10), no gene assigned.
- 3-Oxooctanoyl-CoA + CoA => Acetyl-CoA + Hexanoyl-CoA (n-C6:0CoA) in the cytosol. 3-ketoacyl-CoA thiolase (EC 2.3.1.9), encoded by WP_067577688.1 or WP_093573323.1 or WP_093573765.1.
- 3-Oxodecanoyl-CoA + CoA => Acetyl-CoA + Octanoyl-CoA (n-C8:0CoA) in the cytosol. 3-ketoacyl-CoA thiolase (EC 2.3.1.9), encoded by WP_067577688.1 or WP_093573323.1 or WP_093573765.1.
- 3-Oxododecanoyl-CoA + CoA => Acetyl-CoA + Decanoyl-CoA (n-C10:0CoA) in the cytosol. 3-ketoacyl-CoA thiolase (EC 2.3.1.9), encoded by WP_067577688.1 or WP_093573323.1 or WP_093573765.1.
- 3-Oxotetradecanoyl-CoA + CoA => Acetyl-CoA + Dodecanoyl-CoA (n-C12:0CoA) in the cytosol. 3-ketoacyl-CoA thiolase (EC 2.3.1.9), encoded by WP_067577688.1 or WP_093573323.1 or WP_093573765.1.
- 3-Oxohexadecanoyl-CoA + CoA => Acetyl-CoA + Tetradecanoyl-CoA (n-C14:0CoA) in the cytosol. 3-ketoacyl-CoA thiolase (EC 2.3.1.9), encoded by WP_067577688.1 or WP_093573323.1 or WP_093573765.1.
- H+ + NADH + O2 => Hydrogen peroxide + NAD+ in the cytosol. NADH oxidase (EC 1.6.3.3), encoded by WP_067578597.1 and WP_093574740.1.
- H2O + 2-Oxopent-4-enoate => 4-Hydroxy-2-oxopentanoate in the cytosol. OP4ENH3 (EC 4.2.1.80), encoded by WP_067576704.1.
- 3-Phospho-D-glycerate <=> D-Glycerate 2-phosphate in the cytosol. Phosphoglycerate mutase (EC 5.4.2.12), encoded by WP_067586222.1.
- D-Glucose 6-phosphate + H2O => D-Glucose + Phosphate in the cytosol. PPGKr (EC 3.1.3.9), encoded by WP_093574405.1.
- H2O + Phosphonate => H2 + Phosphate in the periplasm. Phosphonate hydrogenase (periplasm), encoded by WP_093574339.1.
- L-Cysteine + H+ + NADPH => L-Alanine + Hydrogen sulfide + NADP+ in the cytosol. Cysteine lyase (nadph), encoded by WP_093576922.1.
- 0.000215957 10-Formyltetrahydrofolate + 0.497466 L-Alanine + 0.000215957 S-Adenosyl-L-methionine + 0.286451 L-Arginine + 0.233442 L-Asparagine + 0.233442 L-Aspartate + 52.4155 ATP + 0.00504062 Calcium + 0.00504062 Chloride + 0.000557809 CoA + 9.68419e-05 Co2+ + 0.129292 CTP + 0.000686609 Cu2+ + 0.0886878 L-Cysteine + 0.0253397 DATP + 0.0261638 DCTP + 0.0261638 DGTP + 0.0253397 DTTP + 0.000215957 FAD + 0.00650293 Fe2+ + 0.00756142 Fe3+ + 0.254849 L-Glutamine + 0.254849 L-Glutamate + 0.59329 Glycine + 0.208303 GTP + 47.0666 H2O + 0.0917461 L-Histidine + 0.281354 L-Isoleucine + 0.189029 Potassium + 0.436303 L-Leucine + 0.332324 L-Lysine + 0.148832 L-Methionine + 0.00840103 Magnesium + 0.000215957 5,10-Methylenetetrahydrofolate + 0.000669178 Mn2+ + 9.68419e-05 Menaquinol 8 + 0.00177318 NAD+ + 0.000432883 NADP+ + 0.179414 L-Phenylalanine + 0.214074 L-Proline + 0.000215957 Pyridoxal 5'-phosphate + 0.000215957 Riboflavin + 0.208977 L-Serine + 0.004201 Sulfate + 0.000215957 5,6,7,8-Tetrahydrofolate + 0.000215957 Thiamine diphosphate + 0.245675 L-Threonine + 0.0550478 L-Tryptophan + 0.133541 L-Tyrosine + 0.0968419 Undecaprenyl-diphospho-N-acetylmuramoyl-(N-acetylglucosamine)-L-ala-D-glu-meso-2,6-diaminopimeloyl-D-ala-D-ala + 0.139553 UTP + 0.409798 L-Valine + 0.000330231 Zinc => 52.2462 ADP + 52.2462 H+ + 52.242 Phosphate + 0.749462 Diphosphate in the cytosol. Biomass reaction, no gene assigned.
- H2O + L Cystathionine => 2-Oxobutanoate + L-Cysteine + Ammonium in the cytosol. Cystathionine g lyase, encoded by WP_093573124.1.
- L-Cysteine + O-Succinyl-L-homoserine => H+ + Succinate + L Cystathionine in the cytosol. O succinylhomoserine lyase  L cysteine, no gene assigned.
- H2O + L Cystathionine => L-Homocysteine + Ammonium + Pyruvate in the cytosol. Cystathionine b lyase, encoded by WP_093572251.1.

Genes: WP_067582330.1, WP_093574765.1, WP_093577278.1, WP_093576922.1, WP_093574089.1, WP_093573124.1, WP_093572251.1, WP_067579577.1, WP_093573998.1, WP_093574575.1, WP_093573987.1, WP_093573946.1, WP_067577688.1, WP_093573323.1, WP_093573765.1, WP_067578597.1, WP_093574740.1, WP_067576704.1, WP_067586222.1, WP_093574405.1, WP_093574339.1